Tyrosine metabolism - Pseudomonas rhodesiae
KEGG pathway prx00350
Organism: Pseudomonas rhodesiae (Prokaryotes > Bacteria > other Gammaproteobacteria > Pseudomonas)
Projected from a reference pathway through KEGG orthologs, so not all of it need apply to this organism.
Class: Metabolism > Amino acid metabolism

## Tyrosine degradation, tyrosine => homogentisate (module M00044, complete in this genome)
Step 1: L-Tyrosine <=> 3-(4-Hydroxyphenyl)pyruvate. L-Tyrosine + 2-Oxoglutarate <=> 3-(4-Hydroxyphenyl)pyruvate + L-Glutamate (R00734, EC 2.6.1.1, 2.6.1.57, 2.6.1.9). Catalysed by aspartate aminotransferase: HRH33_17845; aspartate aminotransferase: HRH33_19380; histidinol-phosphate aminotransferase: HRH33_05360, HRH33_09030, HRH33_22355; aromatic-amino-acid transaminase: HRH33_18260.
Step 2: 3-(4-Hydroxyphenyl)pyruvate => Homogentisate. 3-(4-Hydroxyphenyl)pyruvate + Oxygen <=> Homogentisate + CO2 (R02521, EC 1.13.11.27). Catalysed by 4-hydroxyphenylpyruvate dioxygenase: hppD (HRH33_14210).
Step 3: Homogentisate => 4-Maleylacetoacetate. Homogentisate + Oxygen <=> 4-Maleylacetoacetate (R02519, EC 1.13.11.5). Catalysed by homogentisate 1,2-dioxygenase: HRH33_05970.
Step 4: 4-Maleylacetoacetate <=> 4-Fumarylacetoacetate (R03181, EC 5.2.1.2). Catalysed by maleylacetoacetate isomerase: maiA (HRH33_05980).
Step 5: 4-Fumarylacetoacetate => Acetoacetate + Fumarate. Acetoacetate + Fumarate <=> 4-Fumarylacetoacetate + H2O (R01364, EC 3.7.1.2). Catalysed by fumarylacetoacetase: fahA (HRH33_05975).

## Further reactions
* 5-Carboxymethyl-2-hydroxymuconate <=> 5-Carboxy-2-oxohept-3-enedioate (R04379, EC 5.3.3.10). Catalysed by 5-carboxymethyl-2-hydroxymuconate isomerase: HRH33_08155.
* Succinate semialdehyde => Succinate. Succinate semialdehyde + NAD+ + H2O <=> Succinate + NADH + H+ (R00713, EC 1.2.1.16). Catalysed by succinate-semialdehyde dehydrogenase / glutarate-semialdehyde dehydrogenase: gabD (HRH33_01860).
* Succinate semialdehyde => Succinate. Succinate semialdehyde + NADP+ + H2O <=> Succinate + NADPH + H+ (R00714, EC 1.2.1.16, 1.2.1.79). Catalysed by succinate-semialdehyde dehydrogenase / glutarate-semialdehyde dehydrogenase: gabD.
* 3,4-Dihydroxyphenylethyleneglycol <=> 3,4-Dihydroxymandelaldehyde. 3,4-Dihydroxyphenylethyleneglycol + NAD+ <=> 3,4-Dihydroxymandelaldehyde + NADH + H+ (R04880, EC 1.1.1.1). Catalysed by S-(hydroxymethyl)glutathione dehydrogenase / alcohol dehydrogenase: HRH33_07280; alcohol dehydrogenase: yiaY (HRH33_07825).

## Modules complete in this genome
* Tyrosine degradation, tyrosine => homogentisate (M00044)
